L-phenylalanine biosynthesis in Vibrio eleionomae

Class: Amino-acid biosynthesis. Proteins placed by automatic annotation (unreviewed entries).

Sub-pathway: phenylpyruvate from prephenate
Step 1 of 1: prephenate dehydratase (EC 4.2.1.51). Genes: F9817_17765 (A0A7X4LN48)
  prephenate + H(+) = 3-phenylpyruvate + CO2 + H2O [RHEA:21648]
Step 1 of 1: prephenate dehydratase (EC 4.2.1.51); chorismate mutase (EC 5.4.99.5). Genes: pheA (F9817_15585, A0A7X4RVJ0)
  prephenate + H(+) = 3-phenylpyruvate + CO2 + H2O [RHEA:21648]
  chorismate = prephenate [RHEA:13897]
